Organism: Ephemeroptericola cinctiostellae. Proteins placed by automatic annotation (unreviewed entries).

Sub-pathway: N-formimidoyl-L-glutamate from L-histidine
Step 1 of 3: histidine ammonia-lyase (EC 4.3.1.3). Genes: hutH (DTO96_101880, A0A345DCQ1)
  L-histidine = trans-urocanate + NH4(+) [RHEA:21232]
Step 2 of 3: urocanate hydratase (EC 4.2.1.49). Genes: hutU (DTO96_101881, A0A345DCQ2)
  4-imidazolone-5-propanoate = trans-urocanate + H2O [RHEA:13101]
Step 3 of 3: imidazolonepropionase (EC 3.5.2.7). Genes: hutI (DTO96_101877, A0A345DCP8)
  4-imidazolone-5-propanoate + H2O = N-formimidoyl-L-glutamate [RHEA:23660]

Sub-pathway: L-glutamate from N-formimidoyl-L-glutamate (hydrolase route)
Step 1 of 1: formimidoylglutamase (EC 3.5.3.8). Genes: hutG (DTO96_101879, A0A345DCQ0)
  N-formimidoyl-L-glutamate + H2O = formamide + L-glutamate [RHEA:22492]

Pathway: L-histidine degradation into L-glutamate (amino-acid degradation) in Ephemeroptericola cinctiostellae.
